UMP biosynthesis via de novo pathway in Nonomuraea terrae

Class: Pyrimidine metabolism. Proteins placed by automatic annotation (unreviewed entries).

Sub-pathway: (S)-dihydroorotate from bicarbonate
Step 1 of 3: carbamoyl-phosphate synthase (glutamine-hydrolyzing) (EC 6.3.5.5); glutaminase (EC 3.5.1.2). Genes: carA (E1286_05845, A0A4V2YNI9)
  hydrogencarbonate + L-glutamine + 2 ATP + H2O = carbamoyl phosphate + L-glutamate + 2 ADP + phosphate + 2 H(+) [RHEA:18633]
  L-glutamine + H2O = L-glutamate + NH4(+) [RHEA:15889]
Step 1 of 3: carbamoyl-phosphate synthase (glutamine-hydrolyzing) (EC 6.3.5.5); carbamoyl-phosphate synthase (ammonia) (EC 6.3.4.16). Genes: carB (E1286_05840, A0A4R4Z8F8)
  hydrogencarbonate + L-glutamine + 2 ATP + H2O = carbamoyl phosphate + L-glutamate + 2 ADP + phosphate + 2 H(+) [RHEA:18633]
  hydrogencarbonate + NH4(+) + 2 ATP = carbamoyl phosphate + 2 ADP + phosphate + 2 H(+) [RHEA:18029]
Step 2 of 3: aspartate carbamoyltransferase (EC 2.1.3.2). Genes: pyrB (E1286_05855, A0A4R4ZAR3)
  carbamoyl phosphate + L-aspartate = N-carbamoyl-L-aspartate + phosphate + H(+) [RHEA:20013]
Step 3 of 3: dihydroorotase (EC 3.5.2.3). Genes: pyrC (E1286_05850, A0A4R4Z7Q0)
  (S)-dihydroorotate + H2O = N-carbamoyl-L-aspartate + H(+) [RHEA:24296]

Sub-pathway: orotate from (S)-dihydroorotate (quinone route)
Step 1 of 1: dihydroorotate dehydrogenase (quinone) (EC 1.3.5.2). Genes: pyrD (E1286_01150, A0A4R4ZJP7)
  (S)-dihydroorotate + a quinone = orotate + a quinol [RHEA:30187]

Sub-pathway: UMP from orotate
Step 1 of 2: orotate phosphoribosyltransferase (EC 2.4.2.10). Genes: pyrE (E1286_08745, A0A4R4Z3K8)
  orotidine 5'-phosphate + diphosphate = orotate + 5-phospho-alpha-D-ribose 1-diphosphate [RHEA:10380]
Step 2 of 2: orotidine-5'-phosphate decarboxylase (EC 4.1.1.23). Genes: pyrF (E1286_31080, A0A4R4YCB6), pyrF (E1286_05825, A0A4R4Z7T5)
  orotidine 5'-phosphate + H(+) = UMP + CO2 [RHEA:11596]

Not placed at a step:
Member. Genes: pyrD (E1286_05830, A0A4R4ZA99)
  (S)-dihydroorotate + A = orotate + AH2 [RHEA:18073]
